Dimethylallyl diphosphate biosynthesis in Puccinia graminis f. sp. tritici

Class: Isoprenoid biosynthesis. Proteins placed by automatic annotation (unreviewed entries).

Sub-pathway: dimethylallyl diphosphate from isopentenyl diphosphate
Step 1 of 1: isopentenyl-diphosphate Delta-isomerase (EC 5.3.3.2). Genes: IDI1_1 (PGT21_024114, A0A5B0MFI2), IDI1_2 (PGT21_025814, A0A5B0RYK0)
  isopentenyl diphosphate = dimethylallyl diphosphate [RHEA:23284]
